# Glycosylphosphatidylinositol (GPI)-anchor biosynthesis - Cannabis sativa (hemp)
KEGG pathway csav00563
Organism: Cannabis sativa (hemp) (Eukaryotes > Plants > Eudicots > Hemp family)
Derived from the reference map by orthology, which does not show that the pathway is active here.
Class: Metabolism > Glycan biosynthesis and metabolism

[GPI-anchor biosynthesis, core oligosaccharide (module M00065, partly present)]
(1) 1-Phosphatidyl-D-myo-inositol => (GlcNAc)1 (Ino-P)1. UDP-N-acetyl-D-glucosamine + 1-Phosphatidyl-D-myo-inositol <=> UDP + G00143 (R05916, EC 2.4.1.198). Catalysed by phosphatidylinositol N-acetylglucosaminyltransferase subunit A: 115725508, 115725509; phosphatidylinositol N-acetylglucosaminyltransferase subunit H: 115702604; phosphatidylinositol N-acetylglucosaminyltransferase subunit C: 115711507; phosphatidylinositol N-acetylglucosaminyltransferase subunit Q: 115711671; phosphatidylinositol N-acetylglucosaminyltransferase subunit P: 115697411; dolichol phosphate-mannose biosynthesis regulatory protein: 115715747.
(2) (GlcNAc)1 (Ino-P)1 => (GlcN)1 (Ino-P)1. G00143 + H2O <=> G00144 + Acetate (R05917, EC 3.5.1.89). Catalysed by N-acetylglucosaminylphosphatidylinositol deacetylase: 115722477.
(3) (GlcN)1 (Ino-P)1 => (GlcN)1 (Ino(acyl)-P)1. G00144 + Palmitoyl-CoA <=> G00145 + CoA (R05918, EC 2.3.-.-). Catalysed by glucosaminylphosphatidylinositol acyltransferase: 115717365.
(4) (GlcN)1 (Ino(acyl)-P)1 => (GlcN)1 (Ino(acyl)-P)1 (Man)1. Dolichyl phosphate D-mannose + G00145 <=> Dolichyl phosphate + G00146 (R05919, EC 2.4.1.-). Catalysed by GPI mannosyltransferase 1 subunit M: 115709641; GPI mannosyltransferase 1 subunit X: 115718409.
(5) (GlcN)1 (Ino(acyl)-P)1 (Man)1 <=> (GlcN)1 (Ino(acyl)-P)1 (Man)2. G00146 + Dolichyl phosphate D-mannose <=> G13128 + Dolichyl phosphate (R12350, EC 2.4.1.-). Catalysed by GPI mannosyltransferase 2: 115724120.
(6) (GlcN)1 (Ino(acyl)-P)1 (Man)2 <=> (GlcN)1 (Ino(acyl)-P)1 (Man)2 (EtN)1 (P)1. G13128 + Phosphatidylethanolamine <=> G00148 + 1,2-Diacyl-sn-glycerol (R12351, EC 2.7.-.-). Catalysed by GPI ethanolamine phosphate transferase 1: 133030009.
(7) (GlcN)1 (Ino(acyl)-P)1 (Man)2 (EtN)1 (P)1 => (GlcN)1 (Ino(acyl)-P)1 (Man)3 (EtN)1 (P)1. Dolichyl phosphate D-mannose + G00148 <=> Dolichyl phosphate + G00149 (R05922, EC 2.4.1.-). Catalysed by GPI mannosyltransferase 3: 115695642.
(8) (GlcN)1 (Ino(acyl)-P)1 (Man)3 (EtN)1 (P)1 => (GlcN)1 (Ino(acyl)-P)1 (Man)3 (EtN)2 (P)2. Phosphatidylethanolamine + G00149 <=> 1,2-Diacyl-sn-glycerol + G13044 (R08107, EC 2.7.-.-). Catalysed by GPI ethanolamine phosphate transferase 2/3 subunit F: 115696880; GPI ethanolamine phosphate transferase 3 subunit O: 115725084.
(9) (GlcN)1 (Ino(acyl)-P)1 (Man)3 (EtN)2 (P)2 => (GlcN)1 (Ino(acyl)-P)1 (Man)3 (EtN)3 (P)3. Phosphatidylethanolamine + G13044 <=> 1,2-Diacyl-sn-glycerol + G13152 (R12702, EC 2.7.-.-). Catalysed by GPI ethanolamine phosphate transferase 2/3 subunit F: 115696880; ethanolamine phosphate transferase 2 subunit G: 115714585, 133037322.

[GPI-anchor remodeling (module M00983, partly present)]
(1) C22970 => C22971. C22970 + H2O <=> C22971 + Hexadecanoic acid (R13398, EC 3.-.-.-). Catalysed by GPI inositol-deacylase: 115699473.
(2) C22971 => C22963. C22971 + H2O <=> C22963 + Ethanolamine phosphate (R13399, EC 3.1.-.-). Catalysed by ethanolamine phosphate phosphodiesterase: 115698229, 115707216.
(3) C22963 => C22964. C22963 + H2O <=> C22964 + Unsaturated fatty acid (R13394, EC 3.1.1.-). Catalysed by post-GPI attachment to proteins factor 3: 115708276, 115708821.
(4) C22964 => C22965. Reaction R13396. No gene is listed for this step.

[Further reactions]
* (GlcN)1 (Ino(acyl)-P)1 (Man)4 (EtN)1 (P)1 + Phosphatidylethanolamine => (GlcN)1 (Ino(acyl)-P)1 (Man)4 (EtN)2 (P)2. Phosphatidylethanolamine + G00140 <=> 1,2-Diacyl-sn-glycerol + G00141 (R05923, EC 2.7.-.-). Catalysed by GPI ethanolamine phosphate transferase 2/3 subunit F: 115696880; GPI ethanolamine phosphate transferase 3 subunit O: 115725084.
* (GlcN)1 (Ino(acyl)-P)1 (Man)4 (EtN)2 (P)2 + Phosphatidylethanolamine => (GlcN)1 (Ino(acyl)-P)1 (Man)4 (EtN)3 (P)3. Phosphatidylethanolamine + G00141 <=> 1,2-Diacyl-sn-glycerol + G00151 (R05924, EC 2.7.-.-). Catalysed by GPI ethanolamine phosphate transferase 2/3 subunit F: 115696880; ethanolamine phosphate transferase 2 subunit G: 115714585, 133037322.
* C22972 => Hexadecanoic acid + C22966. C22972 + H2O <=> C22966 + Hexadecanoic acid (R12687, EC 3.-.-.-). Catalysed by GPI inositol-deacylase: 115699473.
* C22966 => C22967. C22966 + H2O <=> C22967 + Unsaturated fatty acid (R13395, EC 3.1.1.-). Catalysed by post-GPI attachment to proteins factor 3: 115708276, 115708821.
* Cerotoyl-CoA + C22967 => C22968. C22967 + Cerotoyl-CoA <=> C22968 + CoA (R13397). Catalysed by membrane-bound O-acyltransferase GUP1_2: 115706928.

[Other genes on the map]
* 115698719: uncharacterized protein LOC115698719 [K05289]
* 115719752: uncharacterized protein LOC115719752 [K05290]
* 115714501: uncharacterized protein LOC115714501 [K05291]
* 115712936: uncharacterized protein LOC115712936 isoform X1 [K05292]
* 115716892: uncharacterized protein LOC115716892 isoform X1 [K05293]
